Organism: Cenchrus purpureus
Source: MapMan bin assignment (PLAZA 5.0) (part 1 of 2)

Glycosylation (193):
GWHGAORA053920, GWHGAORA038732, GWHGAORA041972, GWHGAORA034063, GWHGAORA055825, GWHGAORA030640, GWHGAORA020109, GWHGAORA043360, GWHGAORA014353, GWHGAORA062507, GWHGAORA008854, GWHGAORA018757, GWHGAORA000454, GWHGAORA015478, GWHGAORA049762, GWHGAORA054362, GWHGAORA002815, GWHGAORA017328, GWHGAORA055833, GWHGAORA012584, GWHGAORA034965, GWHGAORA033033, GWHGAORA045939, GWHGAORA023674, GWHGAORA053942,
GWHGAORA003611, GWHGAORA016517, GWHGAORA009252, GWHGAORA014583, GWHGAORA002338, GWHGAORA058727, GWHGAORA005319, GWHGAORA041812, GWHGAORA047490, GWHGAORA054266, GWHGAORA030495, GWHGAORA006428, GWHGAORA016518, GWHGAORA055085, GWHGAORA053258, GWHGAORA054765, GWHGAORA026761, GWHGAORA049396, GWHGAORA049851, GWHGAORA045503, GWHGAORA059557, GWHGAORA045769, GWHGAORA000238, GWHGAORA036668, GWHGAORA036161,
GWHGAORA016977, GWHGAORA050751, GWHGAORA007105, GWHGAORA054403, GWHGAORA056725, GWHGAORA017669, GWHGAORA058316, GWHGAORA002994, GWHGAORA047008, GWHGAORA063606, GWHGAORA056572, GWHGAORA011901, GWHGAORA026749, GWHGAORA062833, GWHGAORA002807, GWHGAORA054931, GWHGAORA045743, GWHGAORA047446, GWHGAORA024134, GWHGAORA058736, GWHGAORA001366, GWHGAORA006113, GWHGAORA045377, GWHGAORA016525, GWHGAORA020119,
GWHGAORA017163, GWHGAORA036873, GWHGAORA054923, GWHGAORA062235, GWHGAORA027396, GWHGAORA030656, GWHGAORA051880, GWHGAORA011925, GWHGAORA028040, GWHGAORA019263, GWHGAORA020105, GWHGAORA039611, GWHGAORA031620, GWHGAORA034096, GWHGAORA025005, GWHGAORA001880, GWHGAORA025624, GWHGAORA015300, GWHGAORA049586, GWHGAORA016526, GWHGAORA033007, GWHGAORA036343, GWHGAORA009348, GWHGAORA005198, GWHGAORA030405,
GWHGAORA008805, GWHGAORA044781, GWHGAORA031028, GWHGAORA045911, GWHGAORA045980, GWHGAORA056437, GWHGAORA016519, GWHGAORA013296, GWHGAORA024855, GWHGAORA051952, GWHGAORA030867, GWHGAORA037767, GWHGAORA032184, GWHGAORA059703, GWHGAORA045741, GWHGAORA056726, GWHGAORA021753, GWHGAORA062998, GWHGAORA006090, GWHGAORA062853, GWHGAORA059171, GWHGAORA015748, GWHGAORA022362, GWHGAORA040313, GWHGAORA062756,
GWHGAORA041160, GWHGAORA050411, GWHGAORA058486, GWHGAORA060313, GWHGAORA041938, GWHGAORA043359, GWHGAORA004624, GWHGAORA030430, GWHGAORA005840, GWHGAORA043364, GWHGAORA002993, GWHGAORA005197, GWHGAORA021532, GWHGAORA044819, GWHGAORA051374, GWHGAORA000208, GWHGAORA016726, GWHGAORA018665, GWHGAORA020321, GWHGAORA050502, GWHGAORA035704, GWHGAORA045922, GWHGAORA061122, GWHGAORA009346, GWHGAORA049297,
GWHGAORA006505, GWHGAORA016654, GWHGAORA016527, GWHGAORA034691, GWHGAORA024285, GWHGAORA020693, GWHGAORA017933, GWHGAORA053402, GWHGAORA056502, GWHGAORA026457, GWHGAORA050500, GWHGAORA007226, GWHGAORA033787, GWHGAORA023496, GWHGAORA037955, GWHGAORA021659, GWHGAORA016394, GWHGAORA027559, GWHGAORA019814, GWHGAORA038572, GWHGAORA048680, GWHGAORA040063, GWHGAORA026081, GWHGAORA048757, GWHGAORA040839,
GWHGAORA026575, GWHGAORA007186, GWHGAORA040904, GWHGAORA050362, GWHGAORA033533, GWHGAORA047080, GWHGAORA005831, GWHGAORA039600, GWHGAORA046002, GWHGAORA026573, GWHGAORA021770, GWHGAORA017697, GWHGAORA060288, GWHGAORA055072, GWHGAORA047009, GWHGAORA023510, GWHGAORA005864, GWHGAORA030472

Methylation (8):
GWHGAORA013109, GWHGAORA017433, GWHGAORA017714, GWHGAORA021549, GWHGAORA053686, GWHGAORA053963, GWHGAORA053974, GWHGAORA062982

Targeting peptide maturation (105):
GWHGAORA016192, GWHGAORA041968, GWHGAORA051811, GWHGAORA007284, GWHGAORA055037, GWHGAORA007940, GWHGAORA044576, GWHGAORA031656, GWHGAORA040080, GWHGAORA046297, GWHGAORA045937, GWHGAORA025202, GWHGAORA063752, GWHGAORA014132, GWHGAORA037311, GWHGAORA008474, GWHGAORA003644, GWHGAORA014930, GWHGAORA019962, GWHGAORA029990, GWHGAORA061345, GWHGAORA030476, GWHGAORA057070, GWHGAORA043347, GWHGAORA058928,
GWHGAORA003631, GWHGAORA060657, GWHGAORA005335, GWHGAORA058040, GWHGAORA033942, GWHGAORA033011, GWHGAORA029786, GWHGAORA022551, GWHGAORA050814, GWHGAORA000952, GWHGAORA029680, GWHGAORA002469, GWHGAORA048552, GWHGAORA033456, GWHGAORA005202, GWHGAORA016138, GWHGAORA025857, GWHGAORA044146, GWHGAORA051798, GWHGAORA026705, GWHGAORA041395, GWHGAORA050631, GWHGAORA044197, GWHGAORA029048, GWHGAORA038610,
GWHGAORA033449, GWHGAORA061175, GWHGAORA061264, GWHGAORA025379, GWHGAORA025741, GWHGAORA018716, GWHGAORA057062, GWHGAORA054447, GWHGAORA015924, GWHGAORA057423, GWHGAORA014133, GWHGAORA046367, GWHGAORA042268, GWHGAORA012360, GWHGAORA055164, GWHGAORA047388, GWHGAORA053501, GWHGAORA038591, GWHGAORA029400, GWHGAORA025881, GWHGAORA008900, GWHGAORA014978, GWHGAORA032157, GWHGAORA044742, GWHGAORA049137,
GWHGAORA002785, GWHGAORA026230, GWHGAORA034989, GWHGAORA049128, GWHGAORA020824, GWHGAORA032226, GWHGAORA002761, GWHGAORA008453, GWHGAORA051907, GWHGAORA016399, GWHGAORA017229, GWHGAORA029950, GWHGAORA041488, GWHGAORA035090, GWHGAORA061803, GWHGAORA022532, GWHGAORA018813, GWHGAORA057840, GWHGAORA060830, GWHGAORA014162, GWHGAORA047828, GWHGAORA055892, GWHGAORA041001, GWHGAORA000942, GWHGAORA019744,
GWHGAORA059140, GWHGAORA062090, GWHGAORA028722, GWHGAORA051731, GWHGAORA063876

Cysteine disulfide formation (42):
GWHGAORA027181, GWHGAORA051050, GWHGAORA042253, GWHGAORA061692, GWHGAORA024613, GWHGAORA007950, GWHGAORA022174, GWHGAORA023954, GWHGAORA026661, GWHGAORA064117, GWHGAORA038757, GWHGAORA058010, GWHGAORA003796, GWHGAORA059975, GWHGAORA027182, GWHGAORA062395, GWHGAORA026114, GWHGAORA054989, GWHGAORA047818, GWHGAORA011040, GWHGAORA022990, GWHGAORA008816, GWHGAORA059934, GWHGAORA058028, GWHGAORA017230,
GWHGAORA059410, GWHGAORA039234, GWHGAORA014915, GWHGAORA047862, GWHGAORA059390, GWHGAORA055603, GWHGAORA064101, GWHGAORA007907, GWHGAORA065355, GWHGAORA003814, GWHGAORA054299, GWHGAORA042592, GWHGAORA064491, GWHGAORA039262, GWHGAORA054992, GWHGAORA014965, GWHGAORA061709

Folding (108):
GWHGAORA000484, GWHGAORA002348, GWHGAORA003186, GWHGAORA003219, GWHGAORA004171, GWHGAORA005803, GWHGAORA006618, GWHGAORA007406, GWHGAORA007665, GWHGAORA007667, GWHGAORA008163, GWHGAORA008590, GWHGAORA008714, GWHGAORA008724, GWHGAORA009409, GWHGAORA009423, GWHGAORA010011, GWHGAORA010615, GWHGAORA012067, GWHGAORA012316, GWHGAORA012358, GWHGAORA014980, GWHGAORA015030, GWHGAORA015480, GWHGAORA015760,
GWHGAORA015788, GWHGAORA016382, GWHGAORA016795, GWHGAORA017525, GWHGAORA019365, GWHGAORA019511, GWHGAORA020203, GWHGAORA020220, GWHGAORA020865, GWHGAORA022823, GWHGAORA023393, GWHGAORA023732, GWHGAORA023847, GWHGAORA025275, GWHGAORA025299, GWHGAORA025372, GWHGAORA025378, GWHGAORA026632, GWHGAORA027645, GWHGAORA027647, GWHGAORA027663, GWHGAORA027666, GWHGAORA028703, GWHGAORA028875, GWHGAORA028876,
GWHGAORA028877, GWHGAORA029195, GWHGAORA029839, GWHGAORA030470, GWHGAORA032669, GWHGAORA032929, GWHGAORA032963, GWHGAORA037023, GWHGAORA037184, GWHGAORA037309, GWHGAORA038149, GWHGAORA038174, GWHGAORA039112, GWHGAORA042042, GWHGAORA042046, GWHGAORA042928, GWHGAORA045272, GWHGAORA045941, GWHGAORA046855, GWHGAORA046948, GWHGAORA046954, GWHGAORA047556, GWHGAORA048028, GWHGAORA048164, GWHGAORA048398,
GWHGAORA049160, GWHGAORA049168, GWHGAORA050011, GWHGAORA050421, GWHGAORA051068, GWHGAORA051082, GWHGAORA051264, GWHGAORA051279, GWHGAORA053097, GWHGAORA053802, GWHGAORA053818, GWHGAORA054959, GWHGAORA056083, GWHGAORA057272, GWHGAORA057684, GWHGAORA057685, GWHGAORA058042, GWHGAORA058079, GWHGAORA058087, GWHGAORA058749, GWHGAORA058784, GWHGAORA059055, GWHGAORA059283, GWHGAORA060751, GWHGAORA060767,
GWHGAORA060821, GWHGAORA060827, GWHGAORA061804, GWHGAORA063507, GWHGAORA064746, GWHGAORA064797, GWHGAORA064924, GWHGAORA064925

Acetylation (23):
GWHGAORA001769, GWHGAORA002620, GWHGAORA013011, GWHGAORA013033, GWHGAORA019305, GWHGAORA021155, GWHGAORA021191, GWHGAORA024882, GWHGAORA025436, GWHGAORA032417, GWHGAORA032458, GWHGAORA035934, GWHGAORA037565, GWHGAORA037640, GWHGAORA043913, GWHGAORA043954, GWHGAORA051337, GWHGAORA060321, GWHGAORA060889, GWHGAORA060894, GWHGAORA060956, GWHGAORA061144, GWHGAORA063306

Lipidation (71):
GWHGAORA001674, GWHGAORA007570, GWHGAORA007580, GWHGAORA008136, GWHGAORA008794, GWHGAORA009034, GWHGAORA012341, GWHGAORA013699, GWHGAORA014431, GWHGAORA014868, GWHGAORA014936, GWHGAORA015612, GWHGAORA015615, GWHGAORA015896, GWHGAORA017052, GWHGAORA020729, GWHGAORA020731, GWHGAORA020825, GWHGAORA024163, GWHGAORA024487, GWHGAORA024520, GWHGAORA024858, GWHGAORA026082, GWHGAORA026177, GWHGAORA028327,
GWHGAORA028359, GWHGAORA029333, GWHGAORA029602, GWHGAORA030522, GWHGAORA031667, GWHGAORA031682, GWHGAORA031902, GWHGAORA032059, GWHGAORA033162, GWHGAORA033503, GWHGAORA033517, GWHGAORA033747, GWHGAORA035283, GWHGAORA037295, GWHGAORA039228, GWHGAORA041306, GWHGAORA041804, GWHGAORA044355, GWHGAORA044368, GWHGAORA044561, GWHGAORA044730, GWHGAORA045870, GWHGAORA046193, GWHGAORA047259, GWHGAORA047271,
GWHGAORA047503, GWHGAORA047631, GWHGAORA048240, GWHGAORA052784, GWHGAORA053306, GWHGAORA054267, GWHGAORA054358, GWHGAORA054397, GWHGAORA056918, GWHGAORA057150, GWHGAORA057978, GWHGAORA058588, GWHGAORA058871, GWHGAORA058901, GWHGAORA059606, GWHGAORA059887, GWHGAORA060283, GWHGAORA060290, GWHGAORA063631, GWHGAORA063633, GWHGAORA063751

Phosphorylation (2039):
GWHGAORA000087, GWHGAORA000193, GWHGAORA000289, GWHGAORA000291, GWHGAORA000474, GWHGAORA000548, GWHGAORA000549, GWHGAORA000551, GWHGAORA000558, GWHGAORA000559, GWHGAORA000601, GWHGAORA000621, GWHGAORA000625, GWHGAORA000630, GWHGAORA000633, GWHGAORA000658, GWHGAORA000667, GWHGAORA000671, GWHGAORA000680, GWHGAORA000683, GWHGAORA000754, GWHGAORA000833, GWHGAORA000844, GWHGAORA000956, GWHGAORA000985,
GWHGAORA000987, GWHGAORA000999, GWHGAORA001005, GWHGAORA001021, GWHGAORA001164, GWHGAORA001165, GWHGAORA001240, GWHGAORA001256, GWHGAORA001257, GWHGAORA001319, GWHGAORA001402, GWHGAORA001403, GWHGAORA001467, GWHGAORA001540, GWHGAORA001556, GWHGAORA001557, GWHGAORA001577, GWHGAORA001588, GWHGAORA001590, GWHGAORA001594, GWHGAORA001599, GWHGAORA001601, GWHGAORA001603, GWHGAORA001612, GWHGAORA001650,
GWHGAORA001677, GWHGAORA001807, GWHGAORA001841, GWHGAORA001908, GWHGAORA001937, GWHGAORA001945, GWHGAORA001952, GWHGAORA002006, GWHGAORA002027, GWHGAORA002048, GWHGAORA002073, GWHGAORA002086, GWHGAORA002182, GWHGAORA002438, GWHGAORA002464, GWHGAORA002482, GWHGAORA002521, GWHGAORA002536, GWHGAORA002579, GWHGAORA002590, GWHGAORA002628, GWHGAORA002652, GWHGAORA002671, GWHGAORA002735, GWHGAORA002784,
GWHGAORA002844, GWHGAORA002849, GWHGAORA002859, GWHGAORA002883, GWHGAORA002992, GWHGAORA003133, GWHGAORA003189, GWHGAORA003252, GWHGAORA003269, GWHGAORA003270, GWHGAORA003272, GWHGAORA003287, GWHGAORA003315, GWHGAORA003324, GWHGAORA003325, GWHGAORA003333, GWHGAORA003336, GWHGAORA003341, GWHGAORA003355, GWHGAORA003356, GWHGAORA003374, GWHGAORA003388, GWHGAORA003392, GWHGAORA003397, GWHGAORA003546,
GWHGAORA003556, GWHGAORA003563, GWHGAORA003585, GWHGAORA003600, GWHGAORA003674, GWHGAORA003706, GWHGAORA003769, GWHGAORA003780, GWHGAORA003787, GWHGAORA003808, GWHGAORA003827, GWHGAORA003866, GWHGAORA003913, GWHGAORA003949, GWHGAORA003981, GWHGAORA004011, GWHGAORA004019, GWHGAORA004030, GWHGAORA004032, GWHGAORA004046, GWHGAORA004055, GWHGAORA004066, GWHGAORA004068, GWHGAORA004088, GWHGAORA004096,
GWHGAORA004117, GWHGAORA004137, GWHGAORA004159, GWHGAORA004164, GWHGAORA004175, GWHGAORA004267, GWHGAORA004296, GWHGAORA004356, GWHGAORA004362, GWHGAORA004380, GWHGAORA004420, GWHGAORA004421, GWHGAORA004454, GWHGAORA004505, GWHGAORA004547, GWHGAORA004578, GWHGAORA004586, GWHGAORA004608, GWHGAORA004625, GWHGAORA004651, GWHGAORA004689, GWHGAORA004732, GWHGAORA004752, GWHGAORA004779, GWHGAORA004823,
GWHGAORA004832, GWHGAORA004922, GWHGAORA004997, GWHGAORA004999, GWHGAORA005036, GWHGAORA005055, GWHGAORA005091, GWHGAORA005114, GWHGAORA005141, GWHGAORA005150, GWHGAORA005165, GWHGAORA005225, GWHGAORA005234, GWHGAORA005251, GWHGAORA005271, GWHGAORA005294, GWHGAORA005321, GWHGAORA005324, GWHGAORA005376, GWHGAORA005394, GWHGAORA005577, GWHGAORA005587, GWHGAORA005599, GWHGAORA005611, GWHGAORA005651,
GWHGAORA005680, GWHGAORA005683, GWHGAORA005698, GWHGAORA005707, GWHGAORA005718, GWHGAORA005721, GWHGAORA005756, GWHGAORA005769, GWHGAORA005780, GWHGAORA005783, GWHGAORA005800, GWHGAORA005802, GWHGAORA005908, GWHGAORA005912, GWHGAORA005926, GWHGAORA006002, GWHGAORA006138, GWHGAORA006165, GWHGAORA006172, GWHGAORA006206, GWHGAORA006262, GWHGAORA006296, GWHGAORA006311, GWHGAORA006318, GWHGAORA006321,
GWHGAORA006352, GWHGAORA006377, GWHGAORA006380, GWHGAORA006465, GWHGAORA006502, GWHGAORA006536, GWHGAORA006556, GWHGAORA006581, GWHGAORA006591, GWHGAORA006612, GWHGAORA006664, GWHGAORA006756, GWHGAORA006859, GWHGAORA006889, GWHGAORA006948, GWHGAORA006951, GWHGAORA006984, GWHGAORA006990, GWHGAORA006992, GWHGAORA007026, GWHGAORA007039, GWHGAORA007151, GWHGAORA007159, GWHGAORA007169, GWHGAORA007177,
GWHGAORA007194, GWHGAORA007254, GWHGAORA007270, GWHGAORA007306, GWHGAORA007317, GWHGAORA007318, GWHGAORA007361, GWHGAORA007374, GWHGAORA007385, GWHGAORA007587, GWHGAORA007601, GWHGAORA007785, GWHGAORA007853, GWHGAORA007903, GWHGAORA007982, GWHGAORA008011, GWHGAORA008074, GWHGAORA008089, GWHGAORA008125, GWHGAORA008190, GWHGAORA008232, GWHGAORA008256, GWHGAORA008264, GWHGAORA008307, GWHGAORA008367,
GWHGAORA008416, GWHGAORA008466, GWHGAORA008486, GWHGAORA008495, GWHGAORA008506, GWHGAORA008512, GWHGAORA008538, GWHGAORA008575, GWHGAORA008591, GWHGAORA008603, GWHGAORA008623, GWHGAORA008673, GWHGAORA008677, GWHGAORA008680, GWHGAORA008684, GWHGAORA008702, GWHGAORA008748, GWHGAORA008780, GWHGAORA008788, GWHGAORA008821, GWHGAORA008877, GWHGAORA008889, GWHGAORA008925, GWHGAORA009071, GWHGAORA009142,
GWHGAORA009149, GWHGAORA009194, GWHGAORA009198, GWHGAORA009228, GWHGAORA009260, GWHGAORA009404, GWHGAORA009416, GWHGAORA009474, GWHGAORA009496, GWHGAORA009505, GWHGAORA009615, GWHGAORA009691, GWHGAORA009702, GWHGAORA009715, GWHGAORA009721, GWHGAORA009906, GWHGAORA009907, GWHGAORA009915, GWHGAORA009916, GWHGAORA009951, GWHGAORA009958, GWHGAORA009960, GWHGAORA009974, GWHGAORA009981, GWHGAORA010008,
GWHGAORA010033, GWHGAORA010060, GWHGAORA010102, GWHGAORA010139, GWHGAORA010175, GWHGAORA010204, GWHGAORA010223, GWHGAORA010262, GWHGAORA010286, GWHGAORA010329, GWHGAORA010331, GWHGAORA010384, GWHGAORA010422, GWHGAORA010447, GWHGAORA010556, GWHGAORA010672, GWHGAORA010675, GWHGAORA010685, GWHGAORA010755, GWHGAORA010783, GWHGAORA010806, GWHGAORA010839, GWHGAORA010891, GWHGAORA010894, GWHGAORA010904,
GWHGAORA010953, GWHGAORA010954, GWHGAORA010987, GWHGAORA010988, GWHGAORA010989, GWHGAORA010990, GWHGAORA011002, GWHGAORA011004, GWHGAORA011006, GWHGAORA011010, GWHGAORA011061, GWHGAORA011075, GWHGAORA011081, GWHGAORA011125, GWHGAORA011208, GWHGAORA011216, GWHGAORA011239, GWHGAORA011313, GWHGAORA011327, GWHGAORA011472, GWHGAORA011473, GWHGAORA011480, GWHGAORA011494, GWHGAORA011530, GWHGAORA011565,
GWHGAORA011593, GWHGAORA011595, GWHGAORA011597, GWHGAORA011600, GWHGAORA011603, GWHGAORA011605, GWHGAORA011632, GWHGAORA011647, GWHGAORA011686, GWHGAORA011696, GWHGAORA011700, GWHGAORA011728, GWHGAORA011735, GWHGAORA011775, GWHGAORA011784, GWHGAORA011798, GWHGAORA011823, GWHGAORA011932, GWHGAORA011959, GWHGAORA011969, GWHGAORA011971, GWHGAORA012095, GWHGAORA012118, GWHGAORA012161, GWHGAORA012187,
GWHGAORA012342, GWHGAORA012363, GWHGAORA012421, GWHGAORA012428, GWHGAORA012479, GWHGAORA012494, GWHGAORA012496, GWHGAORA012618, GWHGAORA012645, GWHGAORA012651, GWHGAORA012693, GWHGAORA012696, GWHGAORA012745, GWHGAORA012767, GWHGAORA012877, GWHGAORA012897, GWHGAORA012947, GWHGAORA013083, GWHGAORA013232, GWHGAORA013328, GWHGAORA013384, GWHGAORA013388, GWHGAORA013390, GWHGAORA013451, GWHGAORA013462,
GWHGAORA013491, GWHGAORA013604, GWHGAORA013627, GWHGAORA013629, GWHGAORA013658, GWHGAORA013661, GWHGAORA013670, GWHGAORA013783, GWHGAORA013810, GWHGAORA013852, GWHGAORA013854, GWHGAORA013931, GWHGAORA014048, GWHGAORA014103, GWHGAORA014104, GWHGAORA014123, GWHGAORA014152, GWHGAORA014187, GWHGAORA014188, GWHGAORA014234, GWHGAORA014304, GWHGAORA014366, GWHGAORA014411, GWHGAORA014415, GWHGAORA014511,
GWHGAORA014520, GWHGAORA014545, GWHGAORA014596, GWHGAORA014606, GWHGAORA014607, GWHGAORA014608, GWHGAORA014609, GWHGAORA014640, GWHGAORA014660, GWHGAORA014741, GWHGAORA014856, GWHGAORA014866, GWHGAORA014869, GWHGAORA014957, GWHGAORA015068, GWHGAORA015099, GWHGAORA015146, GWHGAORA015226, GWHGAORA015241, GWHGAORA015243, GWHGAORA015308, GWHGAORA015327, GWHGAORA015344, GWHGAORA015355, GWHGAORA015366,
GWHGAORA015379, GWHGAORA015380, GWHGAORA015381, GWHGAORA015382, GWHGAORA015437, GWHGAORA015528, GWHGAORA015530, GWHGAORA015563, GWHGAORA015573, GWHGAORA015584, GWHGAORA015600, GWHGAORA015665, GWHGAORA015672, GWHGAORA015687, GWHGAORA015695, GWHGAORA015705, GWHGAORA015720, GWHGAORA015728, GWHGAORA015801, GWHGAORA015846, GWHGAORA015847, GWHGAORA015877, GWHGAORA015881, GWHGAORA015882, GWHGAORA015904,
GWHGAORA015916, GWHGAORA015920, GWHGAORA015922, GWHGAORA015959, GWHGAORA015988, GWHGAORA016010, GWHGAORA016011, GWHGAORA016023, GWHGAORA016025, GWHGAORA016066, GWHGAORA016080, GWHGAORA016165, GWHGAORA016208, GWHGAORA016210, GWHGAORA016214, GWHGAORA016221, GWHGAORA016229, GWHGAORA016359, GWHGAORA016366, GWHGAORA016372, GWHGAORA016383, GWHGAORA016488, GWHGAORA016516, GWHGAORA016529, GWHGAORA016708,
GWHGAORA016876, GWHGAORA016887, GWHGAORA016915, GWHGAORA016930, GWHGAORA017006, GWHGAORA017007, GWHGAORA017060, GWHGAORA017061, GWHGAORA017079, GWHGAORA017080, GWHGAORA017122, GWHGAORA017129, GWHGAORA017191, GWHGAORA017194, GWHGAORA017195, GWHGAORA017198, GWHGAORA017213, GWHGAORA017222, GWHGAORA017226, GWHGAORA017232, GWHGAORA017234, GWHGAORA017300, GWHGAORA017348, GWHGAORA017387, GWHGAORA017397,
GWHGAORA017435, GWHGAORA017436, GWHGAORA017448, GWHGAORA017497, GWHGAORA017529, GWHGAORA017565, GWHGAORA017585, GWHGAORA017635, GWHGAORA017643, GWHGAORA017679, GWHGAORA017685, GWHGAORA017851, GWHGAORA017863, GWHGAORA017897, GWHGAORA017930, GWHGAORA017953, GWHGAORA018021, GWHGAORA018031, GWHGAORA018074, GWHGAORA018303, GWHGAORA018305, GWHGAORA018504, GWHGAORA018515, GWHGAORA018517, GWHGAORA018581,
GWHGAORA018615, GWHGAORA018631, GWHGAORA018724, GWHGAORA018742, GWHGAORA018843, GWHGAORA018922, GWHGAORA018928, GWHGAORA018932, GWHGAORA018992, GWHGAORA019046, GWHGAORA019122, GWHGAORA019176, GWHGAORA019205, GWHGAORA019233, GWHGAORA019292, GWHGAORA019323, GWHGAORA019325, GWHGAORA019326, GWHGAORA019332, GWHGAORA019358, GWHGAORA019369, GWHGAORA019383, GWHGAORA019385, GWHGAORA019413, GWHGAORA019425,
GWHGAORA019444, GWHGAORA019449, GWHGAORA019472, GWHGAORA019611, GWHGAORA019639, GWHGAORA019669, GWHGAORA019670, GWHGAORA019673, GWHGAORA019684, GWHGAORA019704, GWHGAORA019723, GWHGAORA019730, GWHGAORA019738, GWHGAORA019742, GWHGAORA019787, GWHGAORA019800, GWHGAORA019802, GWHGAORA019919, GWHGAORA019920, GWHGAORA019941, GWHGAORA019945, GWHGAORA019964, GWHGAORA019972, GWHGAORA020134, GWHGAORA020162,
GWHGAORA020176, GWHGAORA020244, GWHGAORA020316, GWHGAORA020322, GWHGAORA020344, GWHGAORA020348, GWHGAORA020401, GWHGAORA020433, GWHGAORA020462, GWHGAORA020500, GWHGAORA020524, GWHGAORA020541, GWHGAORA020555, GWHGAORA020625, GWHGAORA020765, GWHGAORA020770, GWHGAORA020785, GWHGAORA020793, GWHGAORA020794, GWHGAORA020807, GWHGAORA020928, GWHGAORA020962, GWHGAORA020964, GWHGAORA020974, GWHGAORA020998,
GWHGAORA020999, GWHGAORA021121, GWHGAORA021124, GWHGAORA021129, GWHGAORA021164, GWHGAORA021168, GWHGAORA021169, GWHGAORA021204, GWHGAORA021205, GWHGAORA021208, GWHGAORA021216, GWHGAORA021245, GWHGAORA021273, GWHGAORA021321, GWHGAORA021390, GWHGAORA021395, GWHGAORA021417, GWHGAORA021438, GWHGAORA021450, GWHGAORA021484, GWHGAORA021501, GWHGAORA021512, GWHGAORA021550, GWHGAORA021688, GWHGAORA021697,
GWHGAORA021713, GWHGAORA021731, GWHGAORA021752, GWHGAORA021769, GWHGAORA021832, GWHGAORA021848, GWHGAORA021853, GWHGAORA021955, GWHGAORA021966, GWHGAORA022005, GWHGAORA022015, GWHGAORA022027, GWHGAORA022063, GWHGAORA022073, GWHGAORA022089, GWHGAORA022101, GWHGAORA022131, GWHGAORA022234, GWHGAORA022268, GWHGAORA022269, GWHGAORA022270, GWHGAORA022291, GWHGAORA022349, GWHGAORA022464, GWHGAORA022472,
GWHGAORA022492, GWHGAORA022512, GWHGAORA022515, GWHGAORA022632, GWHGAORA022669, GWHGAORA022705, GWHGAORA022716, GWHGAORA022741, GWHGAORA022758, GWHGAORA022872, GWHGAORA022879, GWHGAORA022933, GWHGAORA022968, GWHGAORA022970, GWHGAORA022980, GWHGAORA022983, GWHGAORA022995, GWHGAORA022997, GWHGAORA023001, GWHGAORA023107, GWHGAORA023135, GWHGAORA023148, GWHGAORA023193, GWHGAORA023229, GWHGAORA023255,
GWHGAORA023291, GWHGAORA023376, GWHGAORA023399, GWHGAORA023458, GWHGAORA023494, GWHGAORA023507, GWHGAORA023513, GWHGAORA023532, GWHGAORA023546, GWHGAORA023566, GWHGAORA023567, GWHGAORA023594, GWHGAORA023608, GWHGAORA023633, GWHGAORA023708, GWHGAORA023802, GWHGAORA023857, GWHGAORA023944, GWHGAORA023952, GWHGAORA023980, GWHGAORA024008, GWHGAORA024035, GWHGAORA024095, GWHGAORA024127, GWHGAORA024132,
GWHGAORA024189, GWHGAORA024198, GWHGAORA024229, GWHGAORA024239, GWHGAORA024247, GWHGAORA024261, GWHGAORA024267, GWHGAORA024300, GWHGAORA024366, GWHGAORA024450, GWHGAORA024456, GWHGAORA024463, GWHGAORA024486, GWHGAORA024493, GWHGAORA024500, GWHGAORA024519, GWHGAORA024527, GWHGAORA024572, GWHGAORA024620, GWHGAORA024661, GWHGAORA024696, GWHGAORA024744, GWHGAORA024745, GWHGAORA024747, GWHGAORA024785,
GWHGAORA024815, GWHGAORA024846, GWHGAORA024847, GWHGAORA024866, GWHGAORA024886, GWHGAORA024924, GWHGAORA024935, GWHGAORA025073, GWHGAORA025094, GWHGAORA025144, GWHGAORA025233, GWHGAORA025261, GWHGAORA025405, GWHGAORA025429, GWHGAORA025550, GWHGAORA025558, GWHGAORA025559, GWHGAORA025578, GWHGAORA025605, GWHGAORA025608, GWHGAORA025615, GWHGAORA025632, GWHGAORA025668, GWHGAORA025679, GWHGAORA025685,
GWHGAORA025691, GWHGAORA025698, GWHGAORA025711, GWHGAORA025750, GWHGAORA025785, GWHGAORA025794, GWHGAORA025824, GWHGAORA025827, GWHGAORA025828, GWHGAORA025843, GWHGAORA025856, GWHGAORA025909, GWHGAORA025949, GWHGAORA026013, GWHGAORA026033, GWHGAORA026058, GWHGAORA026066, GWHGAORA026079, GWHGAORA026089, GWHGAORA026105, GWHGAORA026122, GWHGAORA026153, GWHGAORA026217, GWHGAORA026303, GWHGAORA026336

MapMan bin: Protein modification
Identifier: 18
Child terms with annotated genes: Protein modification > glycosylation (193); Protein modification > methylation (8); Protein modification > targeting peptide maturation (105); Protein modification > cysteine disulfide formation (42); Protein modification > protein folding (108); Protein modification > acetylation (23); Protein modification > lipidation (71); Protein modification > phosphorylation (2039); Protein modification > ADP-ribosylation (11); Protein modification > tyrosine sulfation (2); Protein modification > S-nitrosylation (10); Protein modification > S-glutathionylation (57); Protein modification > hydroxylation (22)
